DUMP biosynthesis in Pyrodictium occultum

Class: Pyrimidine metabolism. Proteins placed by automatic annotation (unreviewed entries).

Sub-pathway: dUMP from dCTP (dUTP route)
Step 1 of 2: dCTP deaminase (EC 3.5.4.13). Genes: dcd (CF15_05165, A0A0V8RVQ6)
  dCTP + H2O + H(+) = dUTP + NH4(+) [RHEA:22680]
